A KEGG organism pathway
Organism: Pukyongiella litopenaei (Prokaryotes > Bacteria > Alphaproteobacteria > Pukyongiella)
Genes are placed on KEGG's reference pathway by orthology. The organism may not use every step.

## Reaction sequence 1
1. Cob(II)yrinate a,c diamide => Adenosyl cobyrinate a,c diamide. 2 ATP + 2 Cob(II)yrinate a,c diamide + [Reduced NADPH---hemoprotein reductase] <=> 2 Triphosphate + 2 Adenosyl cobyrinate a,c diamide + [Oxidized NADPH---hemoprotein reductase] (R12184, EC 2.5.1.17). Catalysed by cob(I)alamin adenosyltransferase: C6Y53_12480; cob(I)alamin adenosyltransferase: cobO (C6Y53_14660).
2. Adenosyl cobyrinate a,c diamide => Adenosyl cobyrinate hexaamide. Adenosyl cobyrinate a,c diamide + 4 L-Glutamine + 4 ATP + 4 H2O <=> Adenosyl cobyrinate hexaamide + 4 L-Glutamate + 4 Orthophosphate + 4 ADP (R05225, EC 6.3.5.10). Catalysed by adenosylcobyric acid synthase: C6Y53_02455.
3. Adenosyl cobyrinate hexaamide => Adenosyl cobinamide. ATP + Adenosyl cobyrinate hexaamide + (R)-1-Aminopropan-2-ol <=> ADP + Orthophosphate + Adenosyl cobinamide (R07302, EC 6.3.1.10). Catalysed by adenosylcobinamide-phosphate synthase: C6Y53_03365.
4. Adenosyl cobinamide => Adenosyl cobinamide phosphate. Adenosyl cobinamide + ATP <=> Adenosyl cobinamide phosphate + ADP (R05221, EC 2.7.1.156). Catalysed by adenosylcobinamide kinase / adenosylcobinamide-phosphate guanylyltransferase: cobU (C6Y53_07925). Alternatively: Adenosyl cobinamide + GTP <=> Adenosyl cobinamide phosphate + GDP (R06558, EC 2.7.1.156). Catalysed by adenosylcobinamide kinase / adenosylcobinamide-phosphate guanylyltransferase: cobU.
  Alternative to steps 3-4: Adenosyl cobyrinate hexaamide => Adenosyl cobinamide phosphate. Adenosyl cobyrinate hexaamide + D-1-Aminopropan-2-ol O-phosphate + ATP <=> Adenosyl cobinamide phosphate + ADP + Orthophosphate (R06529, EC 6.3.1.10). Catalysed by adenosylcobinamide-phosphate synthase: C6Y53_03365.
5. Adenosyl cobinamide phosphate => Adenosine-GDP-cobinamide. Adenosyl cobinamide phosphate + GTP <=> Adenosine-GDP-cobinamide + Diphosphate (R05222, EC 2.7.7.62). Catalysed by adenosylcobinamide kinase / adenosylcobinamide-phosphate guanylyltransferase: cobU.
6. New starting compound: Dimethylbenzimidazole => N1-(5-Phospho-alpha-D-ribosyl)-5,6-dimethylbenzimidazole. Nicotinate D-ribonucleotide + Dimethylbenzimidazole <=> Nicotinate + N1-(5-Phospho-alpha-D-ribosyl)-5,6-dimethylbenzimidazole + H+ (R04148, EC 2.4.2.21). Catalysed by nicotinate-nucleotide--dimethylbenzimidazole phosphoribosyltransferase: cobT (C6Y53_00960).
7. N1-(5-Phospho-alpha-D-ribosyl)-5,6-dimethylbenzimidazole => alpha-Ribazole. N1-(5-Phospho-alpha-D-ribosyl)-5,6-dimethylbenzimidazole + H2O <=> alpha-Ribazole + Orthophosphate (R04594, EC 3.1.3.73). Catalysed by alpha-ribazole phosphatase: C6Y53_07930.
8. Adenosine-GDP-cobinamide + alpha-Ribazole => Cobamide coenzyme. Cobamide coenzyme + GMP <=> Adenosine-GDP-cobinamide + alpha-Ribazole (R05223, EC 2.7.8.26). Catalysed by adenosylcobinamide-GDP ribazoletransferase: C6Y53_00965.

## Reaction sequence 2 (genes listed for only part of it)
1. L-Glutamate => L-Glutamyl-tRNA(Glu). tRNA(Glu) + L-Glutamate + ATP <=> L-Glutamyl-tRNA(Glu) + Diphosphate + AMP (R05578, EC 6.1.1.17). Catalysed by glutamyl-tRNA synthetase: C6Y53_07835, C6Y53_17080.
2. L-Glutamyl-tRNA(Glu) => (S)-4-Amino-5-oxopentanoate. Reaction R04109. No gene is listed for this step.
3. (S)-4-Amino-5-oxopentanoate => 5-Aminolevulinate. 5-Aminolevulinate <=> (S)-4-Amino-5-oxopentanoate (R02272, EC 5.4.3.8). Catalysed by glutamate-1-semialdehyde 2,1-aminomutase: C6Y53_11200, C6Y53_11610.
4. 5-Aminolevulinate => Porphobilinogen. 2 5-Aminolevulinate <=> Porphobilinogen + 2 H2O (R00036, EC 4.2.1.24). Catalysed by porphobilinogen synthase: hemB (C6Y53_17815).
5. Porphobilinogen => Hydroxymethylbilane. 4 Porphobilinogen + H2O <=> Hydroxymethylbilane + 4 Ammonia (R00084, EC 2.5.1.61). Catalysed by hydroxymethylbilane synthase: hemC (C6Y53_09955).
6. Hydroxymethylbilane => Uroporphyrinogen III. Hydroxymethylbilane <=> Uroporphyrinogen III + H2O (R03165, EC 4.2.1.75). Catalysed by uroporphyrinogen-III synthase: C6Y53_05365.
7. Uroporphyrinogen III => Coproporphyrinogen III. Uroporphyrinogen III <=> Coproporphyrinogen III + 4 CO2 (R03197, EC 4.1.1.37). Catalysed by uroporphyrinogen decarboxylase: C6Y53_09950.
8. Coproporphyrinogen III => Protoporphyrinogen IX. Coproporphyrinogen III + Oxygen <=> Protoporphyrinogen IX + 2 CO2 + 2 H2O (R03220, EC 1.3.3.3). Catalysed by coproporphyrinogen III oxidase: hemF (C6Y53_09990). Alternatively: Coproporphyrinogen III + 2 S-Adenosyl-L-methionine <=> Protoporphyrinogen IX + 2 CO2 + 2 L-Methionine + 2 5'-Deoxyadenosine (R06895, EC 1.3.98.3). Catalysed by oxygen-independent coproporphyrinogen III oxidase: hemN (C6Y53_09460).
9. Protoporphyrinogen IX => Protoporphyrin. Protoporphyrinogen IX + 3 Acceptor <=> Protoporphyrin + 3 Reduced acceptor (R12605, EC 1.3.99.-). Catalysed by protoporphyrinogen IX oxidase: C6Y53_09110.
10. Protoporphyrin => Heme. Protoporphyrin + Fe2+ <=> Heme + 2 H+ (R00310, EC 4.98.1.1). Catalysed by protoporphyrin/coproporphyrin ferrochelatase: C6Y53_09260.

## Further reactions
  Uroporphyrinogen III => Precorrin 2. 2 S-Adenosyl-L-methionine + Uroporphyrinogen III <=> 2 S-Adenosyl-L-homocysteine + Precorrin 2 (R03194, EC 2.1.1.107). Catalysed by uroporphyrin-III C-methyltransferase: cobA (C6Y53_04285), cobA (C6Y53_13625).
  Hydrogenobyrinate a,c diamide => Cob(II)yrinate a,c diamide. Hydrogenobyrinate a,c diamide + Cobalt ion + ATP + H2O <=> Cob(II)yrinate a,c diamide + Orthophosphate + ADP + H+ (R05227, EC 6.6.1.2). Catalysed by cobaltochelatase CobS: cobS (C6Y53_02670); cobaltochelatase CobT: cobT (C6Y53_02675).
  Coproporphyrin III => Fe-coproporphyrin III. Fe-coproporphyrin III + 2 H+ <=> Coproporphyrin III + Fe2+ (R11329, EC 4.99.1.9). Catalysed by protoporphyrin/coproporphyrin ferrochelatase: C6Y53_09260.
  Glycine => 5-Aminolevulinate. Succinyl-CoA + Glycine <=> 5-Aminolevulinate + CoA + CO2 (R00830, EC 2.3.1.37). Catalysed by 5-aminolevulinate synthase: hemA (C6Y53_16150).
  Siroheme => 12,18-Didecarboxysiroheme. Siroheme <=> 12,18-Didecarboxysiroheme + 2 CO2 (R12000, EC 4.1.1.111). Catalysed by siroheme decarboxylase: C6Y53_13600, C6Y53_13605, C6Y53_13610.
  Cob(I)yrinate a,c diamide => Adenosyl cobyrinate a,c diamide. Cob(I)yrinate a,c diamide + ATP <=> Adenosyl cobyrinate a,c diamide + Triphosphate (R05220, EC 2.5.1.17). Catalysed by cob(I)alamin adenosyltransferase: C6Y53_12480; cob(I)alamin adenosyltransferase: cobO.
  Uroporphyrinogen I => Coproporphyrinogen I. Uroporphyrinogen I <=> Coproporphyrinogen I + 4 CO2 (R04972, EC 4.1.1.37). Catalysed by uroporphyrinogen decarboxylase: C6Y53_09950.
  Fe2+ => Fe3+. Oxygen + 4 Fe2+ + 4 H+ <=> 4 Fe3+ + 2 H2O (R00078, EC 1.16.3.1). Catalysed by bacterioferritin: bfr (C6Y53_18545).
  Heme => Heme O. Heme + H2O + trans,trans-Farnesyl diphosphate <=> Heme O + Diphosphate (R07411, EC 2.5.1.141). Catalysed by heme o synthase: C6Y53_03030.
  Heme O => Heme A. Heme O + H2O + 2 Acceptor <=> Heme A + 2 Reduced acceptor (R07412, EC 1.17.99.9). Catalysed by heme a synthase: C6Y53_01230.
  Dihydro-heme d1 => Heme d1. Dihydro-heme d1 + Acceptor <=> Heme d1 + Reduced acceptor (R12698). Catalysed by dihydro-heme d1 dehydrogenase: C6Y53_13590.
  Cob(I)alamin => Cobamide coenzyme. ATP + Cob(I)alamin <=> Triphosphate + Cobamide coenzyme (R01492, EC 2.5.1.17). Catalysed by cob(I)alamin adenosyltransferase: C6Y53_12480; cob(I)alamin adenosyltransferase: cobO.
  Cobinamide => Adenosyl cobinamide. ATP + Cobinamide <=> Triphosphate + Adenosyl cobinamide (R07268, EC 2.5.1.17). Catalysed by cob(I)alamin adenosyltransferase: C6Y53_12480; cob(I)alamin adenosyltransferase: cobO.

Name of this pathway: Porphyrin metabolism - Pukyongiella litopenaei
KEGG pathway thas00860
Class: Metabolism > Metabolism of cofactors and vitamins

Porphyrins are a group of chemical compounds with the backbone ring structure consisting of four linked pyrrole units. Metal complexes of porphyrins, as well as those of corrinoids with the one-carbon shorter ring structure, play important biological roles. They include iron-containing heme, magnesium-containing chlorophyll, nickel-containing coenzyme F430 and cobalt-containing cobamide (such as vitamin B12 coenzyme) as shown in this map.

## Modules complete in this genome
  Cobalamin biosynthesis, cobyrinate a,c-diamide => cobalamin (M00122)
